DTTP biosynthesis in Laodelphax striatellus

Class: Pyrimidine metabolism. Proteins placed by automatic annotation (unreviewed entries).

Member: thymidylate synthase (EC 2.1.1.45). Genes: LSTR_LSTR014066 (A0A482WXF3)
  dUMP + (6R)-5,10-methylene-5,6,7,8-tetrahydrofolate = 7,8-dihydrofolate + dTMP [RHEA:12104]
